Naphthalene degradation - Ferrimonas balearica
KEGG pathway fbl00626
Organism: Ferrimonas balearica (Prokaryotes > Bacteria > other Gammaproteobacteria > Ferrimonas)
Derived from the reference map by orthology, which does not show that the pathway is active here.
Class: Metabolism > Xenobiotics biodegradation and metabolism

[Reactions]
* 1-Hydroxymethylnaphthalene => 1-Naphthaldehyde. 1-Hydroxymethylnaphthalene + NAD+ <=> 1-Naphthaldehyde + NADH + H+ (R06917, EC 1.1.1.1). Catalysed by S-(hydroxymethyl)glutathione dehydrogenase / alcohol dehydrogenase: Fbal_2057; acetaldehyde dehydrogenase / alcohol dehydrogenase: alcohol dehydrogenase AdhE (Fbal_1490); alcohol dehydrogenase: Fbal_2905.
* (2-Naphthyl)methanol => 2-Naphthaldehyde. (2-Naphthyl)methanol + NAD+ <=> 2-Naphthaldehyde + NADH + H+ (R06927, EC 1.1.1.1). Catalysed by S-(hydroxymethyl)glutathione dehydrogenase / alcohol dehydrogenase: Fbal_2057; acetaldehyde dehydrogenase / alcohol dehydrogenase: alcohol dehydrogenase AdhE; alcohol dehydrogenase: Fbal_2905.
